L-valine degradation in Melaminivora suipulveris

Class: Amino-acid degradation. Proteins placed by automatic annotation (unreviewed entries).

Member: 3-hydroxyisobutyrate dehydrogenase (EC 1.1.1.31). Genes: mmsB (C6568_17165, A0A2R3QG58)
  3-hydroxy-2-methylpropanoate + NAD(+) = 2-methyl-3-oxopropanoate + NADH + H(+) [RHEA:17681]
